IMP biosynthesis via de novo pathway in Plasmodium yoelii 17X

Class: Purine metabolism. Proteins placed by automatic annotation (unreviewed entries).

Sub-pathway: 5-amino-1-(5-phospho-D-ribosyl)imidazole-4-carboxamide from 5-amino-1-(5-phospho-D-ribosyl)imidazole-4-carboxylate
Step 2 of 2: adenylosuccinate lyase (EC 4.3.2.2). Genes: YYC_04921 (V7PDI9)
  N(6)-(1,2-dicarboxyethyl)-AMP = fumarate + AMP [RHEA:16853]
  (2S)-2-[5-amino-1-(5-phospho-beta-D-ribosyl)imidazole-4-carboxamido]succinate = 5-amino-1-(5-phospho-beta-D-ribosyl)imidazole-4-carboxamide + fumarate [RHEA:23920]
